Pathway: Tyrosine metabolism - Isoalcanivorax pacificus
KEGG pathway apac00350
Organism: Isoalcanivorax pacificus (Prokaryotes > Bacteria > other Gammaproteobacteria > Isoalcanivorax)
Projected from a reference pathway through KEGG orthologs, so not all of it need apply to this organism.
Class: Metabolism > Amino acid metabolism

[Reactions]
L-Tyrosine <=> 3-(4-Hydroxyphenyl)pyruvate. L-Tyrosine + 2-Oxoglutarate <=> 3-(4-Hydroxyphenyl)pyruvate + L-Glutamate (R00734, EC 2.6.1.1, 2.6.1.9). Catalysed by aspartate aminotransferase: S7S_10405; histidinol-phosphate aminotransferase: S7S_10725, S7S_04610.
Tyramine => 4-Hydroxyphenylacetaldehyde. Tyramine + H2O + Oxygen <=> 4-Hydroxyphenylacetaldehyde + Ammonia + Hydrogen peroxide (R02382, EC 1.4.3.4). Catalysed by monoamine oxidase: S7S_17000.
Succinate semialdehyde => Succinate. Succinate semialdehyde + NAD+ + H2O <=> Succinate + NADH + H+ (R00713, EC 1.2.1.16). Catalysed by succinate-semialdehyde dehydrogenase / glutarate-semialdehyde dehydrogenase: S7S_03620.
Succinate semialdehyde => Succinate. Succinate semialdehyde + NADP+ + H2O <=> Succinate + NADPH + H+ (R00714, EC 1.2.1.16, 1.2.1.79). Catalysed by succinate-semialdehyde dehydrogenase / glutarate-semialdehyde dehydrogenase: S7S_03620.
Dopamine => 3,4-Dihydroxyphenylacetaldehyde. Dopamine + H2O + Oxygen <=> 3,4-Dihydroxyphenylacetaldehyde + Ammonia + Hydrogen peroxide (R04300, EC 1.4.3.4). Catalysed by monoamine oxidase: S7S_17000.
3-Methoxytyramine => 3-Methoxy-4-hydroxyphenylacetaldehyde. 3-Methoxytyramine + H2O + Oxygen <=> 3-Methoxy-4-hydroxyphenylacetaldehyde + Hydrogen peroxide + Ammonia (R04890, EC 1.4.3.4). Catalysed by monoamine oxidase: S7S_17000.
L-Noradrenaline => 3,4-Dihydroxymandelaldehyde. L-Noradrenaline + H2O + Oxygen <=> 3,4-Dihydroxymandelaldehyde + Ammonia + Hydrogen peroxide (R02532, EC 1.4.3.4). Catalysed by monoamine oxidase: S7S_17000.
L-Normetanephrine => 3-Methoxy-4-hydroxyphenylglycolaldehyde. L-Normetanephrine + H2O + Oxygen <=> 3-Methoxy-4-hydroxyphenylglycolaldehyde + Ammonia + Hydrogen peroxide (R04893, EC 1.4.3.4). Catalysed by monoamine oxidase: S7S_17000.
L-Adrenaline => 3,4-Dihydroxymandelaldehyde. L-Adrenaline + H2O + Oxygen <=> 3,4-Dihydroxymandelaldehyde + Methylamine + Hydrogen peroxide (R02919, EC 1.4.3.4). Catalysed by monoamine oxidase: S7S_17000.
L-Metanephrine => 3-Methoxy-4-hydroxyphenylglycolaldehyde. L-Metanephrine + H2O + Oxygen <=> 3-Methoxy-4-hydroxyphenylglycolaldehyde + Hydrogen peroxide + Methylamine (R04894, EC 1.4.3.4). Catalysed by monoamine oxidase: S7S_17000.
3,4-Dihydroxyphenylethyleneglycol <=> 3,4-Dihydroxymandelaldehyde. 3,4-Dihydroxyphenylethyleneglycol + NAD+ <=> 3,4-Dihydroxymandelaldehyde + NADH + H+ (R04880, EC 1.1.1.1). Catalysed by S-(hydroxymethyl)glutathione dehydrogenase / alcohol dehydrogenase: S7S_01975.
